Purine metabolism - Rodentibacter abscessus
KEGG pathway rabs00230
Organism: Rodentibacter abscessus (Prokaryotes > Bacteria > other Gammaproteobacteria > Rodentibacter)
Derived from the reference map by orthology, which does not show that the pathway is active here.
Only part of this genome's gene assignments is listed here.
Class: Metabolism > Nucleotide metabolism

## De novo purine biosynthesis, PRPP + glutamine => IMP (module M00048, complete in this genome)
1. 5-Phospho-alpha-D-ribose 1-diphosphate + L-Glutamine => 5-Phosphoribosylamine. 5-Phosphoribosylamine + Diphosphate + L-Glutamate <=> L-Glutamine + 5-Phospho-alpha-D-ribose 1-diphosphate + H2O (R01072, EC 2.4.2.14). Catalysed by amidophosphoribosyltransferase: purF (THUN1654_09060).
2. 5-Phosphoribosylamine => 5'-Phosphoribosylglycinamide. ATP + 5-Phosphoribosylamine + Glycine <=> ADP + Orthophosphate + 5'-Phosphoribosylglycinamide (R04144, EC 6.3.4.13). Catalysed by phosphoribosylamine---glycine ligase: purD (THUN1654_17430).
3. 5'-Phosphoribosylglycinamide => 5'-Phosphoribosyl-N-formylglycinamide. 10-Formyltetrahydrofolate + 5'-Phosphoribosylglycinamide <=> Tetrahydrofolate + 5'-Phosphoribosyl-N-formylglycinamide (R04325, EC 2.1.2.2). Catalysed by phosphoribosylglycinamide formyltransferase 1: purN (THUN1654_00430).
4. 5'-Phosphoribosyl-N-formylglycinamide => 2-(Formamido)-N1-(5'-phosphoribosyl)acetamidine. ATP + 5'-Phosphoribosyl-N-formylglycinamide + L-Glutamine + H2O <=> ADP + Orthophosphate + 2-(Formamido)-N1-(5'-phosphoribosyl)acetamidine + L-Glutamate (R04463, EC 6.3.5.3). Catalysed by phosphoribosylformylglycinamidine synthase: purL (THUN1654_13480).
5. 2-(Formamido)-N1-(5'-phosphoribosyl)acetamidine => Aminoimidazole ribotide. ATP + 2-(Formamido)-N1-(5'-phosphoribosyl)acetamidine <=> ADP + Orthophosphate + Aminoimidazole ribotide (R04208, EC 6.3.3.1). Catalysed by phosphoribosylformylglycinamidine cyclo-ligase: purM (THUN1654_00440).
6. Aminoimidazole ribotide => 5-Carboxyamino-1-(5-phospho-D-ribosyl)imidazole. ATP + Aminoimidazole ribotide + HCO3- <=> ADP + Orthophosphate + 5-Carboxyamino-1-(5-phospho-D-ribosyl)imidazole (R07404, EC 6.3.4.18). Catalysed by 5-(carboxyamino)imidazole ribonucleotide synthase: purK (THUN1654_05720).
7. 5-Carboxyamino-1-(5-phospho-D-ribosyl)imidazole <=> 1-(5-Phospho-D-ribosyl)-5-amino-4-imidazolecarboxylate (R07405, EC 5.4.99.18). Catalysed by 5-(carboxyamino)imidazole ribonucleotide mutase: purE (THUN1654_05730).
8. 1-(5-Phospho-D-ribosyl)-5-amino-4-imidazolecarboxylate <=> 1-(5'-Phosphoribosyl)-5-amino-4-(N-succinocarboxamide)-imidazole. Reaction R04591.
9. 1-(5'-Phosphoribosyl)-5-amino-4-(N-succinocarboxamide)-imidazole <=> 1-(5'-Phosphoribosyl)-5-amino-4-imidazolecarboxamide. 1-(5'-Phosphoribosyl)-5-amino-4-(N-succinocarboxamide)-imidazole <=> Fumarate + 1-(5'-Phosphoribosyl)-5-amino-4-imidazolecarboxamide (R04559, EC 4.3.2.2). Catalysed by adenylosuccinate lyase: purB (THUN1654_11050).
10. 1-(5'-Phosphoribosyl)-5-amino-4-imidazolecarboxamide => 1-(5'-Phosphoribosyl)-5-formamido-4-imidazolecarboxamide. 10-Formyltetrahydrofolate + 1-(5'-Phosphoribosyl)-5-amino-4-imidazolecarboxamide <=> Tetrahydrofolate + 1-(5'-Phosphoribosyl)-5-formamido-4-imidazolecarboxamide (R04560, EC 2.1.2.3). Catalysed by phosphoribosylaminoimidazolecarboxamide formyltransferase / IMP cyclohydrolase: purH (THUN1654_17410).
11. 1-(5'-Phosphoribosyl)-5-formamido-4-imidazolecarboxamide <=> IMP. IMP + H2O <=> 1-(5'-Phosphoribosyl)-5-formamido-4-imidazolecarboxamide (R01127, EC 3.5.4.10). Catalysed by phosphoribosylaminoimidazolecarboxamide formyltransferase / IMP cyclohydrolase: purH.

## Guanine ribonucleotide biosynthesis, IMP => GDP,GTP (module M00050, complete in this genome)
1. IMP => Xanthosine 5'-phosphate. IMP + NAD+ + H2O <=> Xanthosine 5'-phosphate + NADH + H+ (R01130, EC 1.1.1.205). Catalysed by IMP dehydrogenase: guaB (THUN1654_09180).
2. Xanthosine 5'-phosphate => GMP. ATP + Xanthosine 5'-phosphate + Ammonia <=> AMP + Diphosphate + GMP (R01230, EC 6.3.5.2). Catalysed by GMP synthase (glutamine-hydrolysing): guaA (THUN1654_09200). Alternatively: ATP + Xanthosine 5'-phosphate + L-Glutamine + H2O <=> AMP + Diphosphate + GMP + L-Glutamate (R01231, EC 6.3.5.2). Catalysed by GMP synthase (glutamine-hydrolysing): guaA.
3. GMP <=> GDP. ATP + GMP <=> ADP + GDP (R00332, EC 2.7.4.8). Catalysed by guanylate kinase: gmk (THUN1654_11840).
4. GDP <=> GTP. ATP + GDP <=> ADP + GTP (R00330, EC 2.7.4.6). Catalysed by nucleoside-diphosphate kinase: ndk (THUN1654_10520).

## Adenine ribonucleotide biosynthesis, IMP => ADP,ATP (module M00049, complete in this genome)
1. IMP => N6-(1,2-Dicarboxyethyl)-AMP. GTP + IMP + L-Aspartate <=> GDP + Orthophosphate + N6-(1,2-Dicarboxyethyl)-AMP (R01135, EC 6.3.4.4). Catalysed by adenylosuccinate synthase: purA (THUN1654_03740).
2. N6-(1,2-Dicarboxyethyl)-AMP => AMP. N6-(1,2-Dicarboxyethyl)-AMP <=> Fumarate + AMP (R01083, EC 4.3.2.2). Catalysed by adenylosuccinate lyase: purB.
3. AMP <=> ADP. ATP + AMP <=> 2 ADP (R00127, EC 2.7.4.3). Catalysed by adenylate kinase: adk (THUN1654_12500).
4. ADP <=> ATP. ATP + NDP <=> ADP + Nucleoside triphosphate (R00331, EC 2.7.4.6). Catalysed by nucleoside-diphosphate kinase: ndk.

## Deoxyribonucleotide biosynthesis, ADP/GDP/CDP/UDP => dATP/dGTP/dCTP/dUTP (module M00053, complete in this genome)
1. ADP => dADP. dADP + Thioredoxin disulfide + H2O <=> Thioredoxin + ADP (R02017, EC 1.17.4.1). Catalysed by ribonucleoside-diphosphate reductase alpha chain: nrdA (THUN1654_08230); ribonucleoside-diphosphate reductase beta chain: nrdB (THUN1654_08240).
2. dADP <=> dATP. ATP + dADP <=> ADP + dATP (R01137, EC 2.7.4.6). Catalysed by nucleoside-diphosphate kinase: ndk.
3. New starting compound: GDP => dGDP. dGDP + Thioredoxin disulfide + H2O <=> GDP + Thioredoxin (R02019, EC 1.17.4.1). Catalysed by ribonucleoside-diphosphate reductase alpha chain: nrdA; ribonucleoside-diphosphate reductase beta chain: nrdB.
4. dGDP <=> dGTP. ATP + dGDP <=> ADP + dGTP (R01857, EC 2.7.4.6). Catalysed by nucleoside-diphosphate kinase: ndk.
5. New starting compound: CDP => dCDP. dCDP + Thioredoxin disulfide + H2O <=> Thioredoxin + CDP (R02024, EC 1.17.4.1). Catalysed by ribonucleoside-diphosphate reductase alpha chain: nrdA; ribonucleoside-diphosphate reductase beta chain: nrdB.
6. dCDP => dCTP. ATP + dCDP <=> ADP + dCTP (R02326, EC 2.7.4.6). Catalysed by nucleoside-diphosphate kinase: ndk.
7. New starting compound: UDP => dUDP. dUDP + Thioredoxin disulfide + H2O <=> Thioredoxin + UDP (R02018, EC 1.17.4.1). Catalysed by ribonucleoside-diphosphate reductase alpha chain: nrdA; ribonucleoside-diphosphate reductase beta chain: nrdB.
8. dUDP => dUTP. ATP + dUDP <=> ADP + dUTP (R02331, EC 2.7.4.6). Catalysed by nucleoside-diphosphate kinase: ndk.

## Guanine ribonucleotide degradation, GMP => Urate (module M00959, partly present)
1. GMP => Guanosine. GMP + H2O <=> Guanosine + Orthophosphate (R01227, EC 3.1.3.5). Catalysed by 5'/3'-nucleotidase: surE (THUN1654_14450); 5'-nucleotidase / UDP-sugar diphosphatase: ushA (THUN1654_09220).
2. Guanosine <=> Guanine. Guanosine + Orthophosphate <=> Guanine + alpha-D-Ribose 1-phosphate (R02147, EC 2.4.2.1). Catalysed by purine-nucleoside phosphorylase: deoD (THUN1654_14390).
3. Guanine => Xanthine. Reaction R01676.
4. Xanthine => Urate. Reaction R02103 or R02107.

## Further reactions
  IMP => Inosine. IMP + H2O <=> Inosine + Orthophosphate (R01126, EC 3.1.3.5). Catalysed by 5'/3'-nucleotidase: surE; 5'-nucleotidase / UDP-sugar diphosphatase: ushA.
  AMP => Adenosine. AMP + H2O <=> Adenosine + Orthophosphate (R00183, EC 3.1.3.5). Catalysed by 5'/3'-nucleotidase: surE; 5'-nucleotidase / UDP-sugar diphosphatase: ushA.
  Inosine <=> Hypoxanthine. Inosine + Orthophosphate <=> Hypoxanthine + alpha-D-Ribose 1-phosphate (R01863, EC 2.4.2.1). Catalysed by purine-nucleoside phosphorylase: deoD.
  1-(5'-Phosphoribosyl)-5-amino-4-imidazolecarboxamide <=> 5-Amino-4-imidazolecarboxyamide. 1-(5'-Phosphoribosyl)-5-amino-4-imidazolecarboxamide + Diphosphate <=> 5-Amino-4-imidazolecarboxyamide + 5-Phospho-alpha-D-ribose 1-diphosphate (R04378, EC 2.4.2.7). Catalysed by adenine phosphoribosyltransferase: apt (THUN1654_10250).
  AMP => Adenine. AMP + H2O <=> Adenine + D-Ribose 5-phosphate (R00182, EC 3.2.2.4). Catalysed by pyrimidine/purine-5'-nucleotide nucleosidase: ppnN (THUN1654_06800).
  Hypoxanthine => IMP. IMP + Diphosphate <=> Hypoxanthine + 5-Phospho-alpha-D-ribose 1-diphosphate (R01132, EC 2.4.2.8). Catalysed by hypoxanthine phosphoribosyltransferase: hpt (THUN1654_08730).
  Adenine <=> Deoxyadenosine. Deoxyadenosine + Orthophosphate <=> Adenine + 2-Deoxy-D-ribose 1-phosphate (R02557, EC 2.4.2.1). Catalysed by purine-nucleoside phosphorylase: deoD.
  dAMP <=> dADP. ATP + dAMP <=> ADP + dADP (R01547, EC 2.7.4.3). Catalysed by adenylate kinase: adk.
  dAMP <=> Deoxyadenosine. dAMP + H2O <=> Deoxyadenosine + Orthophosphate (R02088, EC 3.1.3.5, 3.1.3.89). Catalysed by 5'/3'-nucleotidase: surE; 5'-deoxynucleotidase: yfbR (THUN1654_04070); 5'-nucleotidase / UDP-sugar diphosphatase: ushA.
  Deoxyinosine <=> Hypoxanthine. Deoxyinosine + Orthophosphate <=> Hypoxanthine + 2-Deoxy-D-ribose 1-phosphate (R02748, EC 2.4.2.1). Catalysed by purine-nucleoside phosphorylase: deoD.
  AMP <=> Adenine. AMP + Diphosphate <=> Adenine + 5-Phospho-alpha-D-ribose 1-diphosphate (R00190, EC 2.4.2.7). Catalysed by adenine phosphoribosyltransferase: apt.
  Adenosine <=> Adenine. Adenosine + Orthophosphate <=> Adenine + alpha-D-Ribose 1-phosphate (R01561, EC 2.4.2.1). Catalysed by purine-nucleoside phosphorylase: deoD.
  Xanthine => Xanthosine 5'-phosphate. Xanthosine 5'-phosphate + Diphosphate <=> Xanthine + 5-Phospho-alpha-D-ribose 1-diphosphate (R02142, EC 2.4.2.22, 2.4.2.8). Catalysed by hypoxanthine phosphoribosyltransferase: hpt; xanthine phosphoribosyltransferase: gpt (THUN1654_14620).
  Xanthosine 5'-phosphate => Xanthosine. Xanthosine 5'-phosphate + H2O <=> Xanthosine + Orthophosphate (R02719, EC 3.1.3.5). Catalysed by 5'/3'-nucleotidase: surE; 5'-nucleotidase / UDP-sugar diphosphatase: ushA.
  Xanthosine <=> Xanthine. Xanthosine + Orthophosphate <=> Xanthine + alpha-D-Ribose 1-phosphate (R02297, EC 2.4.2.1). Catalysed by purine-nucleoside phosphorylase: deoD.
  Urea => HCO3- + Ammonia. Urea + 2 H2O <=> HCO3- + 2 Ammonia (R13420, EC 3.5.1.5). Catalysed by urease subunit alpha: ureC (THUN1654_05670); urease subunit beta: ureB (THUN1654_05680); urease subunit gamma: ureA (THUN1654_05690).
  P1,P4-Bis(5'-adenosyl)tetraphosphate => ADP. P1,P4-Bis(5'-adenosyl)tetraphosphate + H2O <=> 2 ADP (R00125, EC 3.6.1.41). Catalysed by bis(5'-nucleosyl)-tetraphosphatase (symmetrical): apaH (THUN1654_11710).
  ATP => AMP. ATP + H2O <=> AMP + Diphosphate (R00087, EC 3.6.1.9). Catalysed by nucleoside triphosphate diphosphatase: mazG (THUN1654_16210).
  3',5'-Cyclic AMP => AMP. 3',5'-Cyclic AMP + H2O <=> AMP (R00191, EC 3.1.4.53). Catalysed by 3',5'-cyclic-AMP phosphodiesterase: cpdA (THUN1654_03020).
  ATP => dATP. ATP + Formate <=> dATP + CO2 + H2O (R11634, EC 1.1.98.6). Catalysed by ribonucleoside-triphosphate reductase (formate): nrdD (THUN1654_02940).
  Guanine => GMP. GMP + Diphosphate <=> Guanine + 5-Phospho-alpha-D-ribose 1-diphosphate (R01229, EC 2.4.2.22, 2.4.2.8). Catalysed by hypoxanthine phosphoribosyltransferase: hpt; xanthine phosphoribosyltransferase: gpt.
  dGTP => dGMP. dGTP + H2O <=> dGMP + Diphosphate (R01855, EC 3.6.1.-). Catalysed by XTP/dITP diphosphohydrolase: rdgB (THUN1654_00810).
  dGMP <=> Deoxyguanosine. dGMP + H2O <=> Deoxyguanosine + Orthophosphate (R01968, EC 3.1.3.5, 3.1.3.89). Catalysed by 5'/3'-nucleotidase: surE; 5'-deoxynucleotidase: yfbR; 5'-nucleotidase / UDP-sugar diphosphatase: ushA.
  dGMP <=> dGDP. ATP + dGMP <=> ADP + dGDP (R02090, EC 2.7.4.8). Catalysed by guanylate kinase: gmk.
  N6-Succino-2-amino-2'-deoxyadenylate => dZMP. N6-Succino-2-amino-2'-deoxyadenylate <=> dZMP + Fumarate (R12851, EC 4.3.2.2). Catalysed by adenylosuccinate lyase: purB.
  dZMP => dZDP. dZMP + ATP <=> dZDP + ADP (R12852, EC 2.7.4.8). Catalysed by guanylate kinase: gmk.
  dZDP => dZTP. dZDP + ATP <=> dZTP + ADP (R12853, EC 2.7.4.6). Catalysed by nucleoside-diphosphate kinase: ndk.
  Deoxyguanosine <=> Guanine. Deoxyguanosine + Orthophosphate <=> Guanine + 2-Deoxy-D-ribose 1-phosphate (R01969, EC 2.4.2.1). Catalysed by purine-nucleoside phosphorylase: deoD.
  GTP => GMP. GTP + H2O <=> GMP + Diphosphate (R00426, EC 3.6.1.9). Catalysed by nucleoside triphosphate diphosphatase: mazG.
  GTP => Guanosine 3'-diphosphate 5'-triphosphate. ATP + GTP <=> AMP + Guanosine 3'-diphosphate 5'-triphosphate (R00429, EC 2.7.6.5). Catalysed by GTP diphosphokinase / guanosine-3',5'-bis(diphosphate) 3'-diphosphatase: spoT (THUN1654_11820).
  Guanosine 3'-diphosphate 5'-triphosphate <=> Guanosine 3',5'-bis(diphosphate). Guanosine 3'-diphosphate 5'-triphosphate + H2O <=> Guanosine 3',5'-bis(diphosphate) + Orthophosphate (R03409, EC 3.6.1.11, 3.6.1.40). Catalysed by exopolyphosphatase / guanosine-5'-triphosphate,3'-diphosphate pyrophosphatase: ppx_1 (THUN1654_05030), ppx_2 (THUN1654_15320).
  Guanosine 3',5'-bis(diphosphate) <=> GDP. Guanosine 3',5'-bis(diphosphate) + H2O <=> GDP + Diphosphate (R00336, EC 3.1.7.2). Catalysed by GTP diphosphokinase / guanosine-3',5'-bis(diphosphate) 3'-diphosphatase: spoT.
  GTP => dGTP. GTP + Formate <=> dGTP + CO2 + H2O (R11633, EC 1.1.98.6). Catalysed by ribonucleoside-triphosphate reductase (formate): nrdD.
  IDP <=> ITP. ATP + IDP <=> ADP + ITP (R00722, EC 2.7.4.6). Catalysed by nucleoside-diphosphate kinase: ndk.
  ITP => IMP. ITP + H2O <=> IMP + Diphosphate (R00720, EC 3.6.1.66). Catalysed by XTP/dITP diphosphohydrolase: rdgB; nucleoside triphosphate diphosphatase: mazG.
  ADP-ribose => D-Ribose 5-phosphate. ADP-ribose + H2O <=> AMP + D-Ribose 5-phosphate (R01054, EC 3.6.1.13, 3.6.1.-). Catalysed by ADP-ribose diphosphatase: nudF (THUN1654_03010); ADP compounds hydrolase: nudE (THUN1654_14040).
  XTP => Xanthosine 5'-phosphate. XTP + H2O <=> Xanthosine 5'-phosphate + Diphosphate (R02720, EC 3.6.1.66). Catalysed by XTP/dITP diphosphohydrolase: rdgB.
  dIDP <=> dITP. ATP + dIDP <=> ADP + dITP (R03530, EC 2.7.4.6). Catalysed by nucleoside-diphosphate kinase: ndk.
  dITP => 2'-Deoxyinosine 5'-phosphate. dITP + H2O <=> 2'-Deoxyinosine 5'-phosphate + Diphosphate (R03531, EC 3.6.1.66). Catalysed by XTP/dITP diphosphohydrolase: rdgB.
  2',3'-Cyclic AMP => 3'-AMP. 2',3'-Cyclic AMP + H2O <=> 3'-AMP (R03537, EC 3.1.4.16). Catalysed by 2',3'-cyclic-nucleotide 2'-phosphodiesterase / 3'-nucleotidase: cpdB (THUN1654_15120).
  3'-AMP => Adenosine. 3'-AMP + H2O <=> Adenosine + Orthophosphate (R01562, EC 3.1.3.6). Catalysed by 2',3'-cyclic-nucleotide 2'-phosphodiesterase / 3'-nucleotidase: cpdB; 5'/3'-nucleotidase: surE.
  2',3'-Cyclic GMP => Guanosine 3'-phosphate. 2',3'-Cyclic GMP + H2O <=> Guanosine 3'-phosphate (R05135, EC 3.1.4.16). Catalysed by 2',3'-cyclic-nucleotide 2'-phosphodiesterase / 3'-nucleotidase: cpdB.
  Guanosine 3'-phosphate => Guanosine. Guanosine 3'-phosphate + H2O <=> Guanosine + Orthophosphate (R02148, EC 3.1.3.6). Catalysed by 2',3'-cyclic-nucleotide 2'-phosphodiesterase / 3'-nucleotidase: cpdB; 5'/3'-nucleotidase: surE.

## Modules complete in this genome
  De novo purine biosynthesis, PRPP + glutamine => IMP (M00048)
  Adenine ribonucleotide biosynthesis, IMP => ADP,ATP (M00049)
  Guanine ribonucleotide biosynthesis, IMP => GDP,GTP (M00050)
  Deoxyribonucleotide biosynthesis, ADP/GDP/CDP/UDP => dATP/dGTP/dCTP/dUTP (M00053)
